D-ribose degradation in Lactiplantibacillus garii

Class: Carbohydrate metabolism. Proteins placed by automatic annotation (unreviewed entries).

Sub-pathway: D-ribose 5-phosphate from beta-D-ribopyranose
Step 1 of 2: D-ribose pyranase (EC 5.4.99.62). Genes: rbsD (D1831_11800, A0A426D4L0)
  beta-D-ribopyranose = beta-D-ribofuranose [RHEA:25432]
Step 2 of 2: ribokinase (EC 2.7.1.15). Genes: rbsK (D1831_12190, A0A3R8KGT6), rbsK (D1831_11805, A0A426D4V3)
  D-ribose + ATP = D-ribose 5-phosphate + ADP + H(+) [RHEA:13697]
